Mycolic acid biosynthesis - Arcobacter porcinus
KEGG pathway apoc00074
Organism: Arcobacter porcinus (Prokaryotes > Bacteria > Campylobacterota > Arcobacter)
The steps and any description are KEGG's general ones. This genome's genes are matched to them by orthology.
Class: Metabolism > Lipid metabolism

Mycolic acids are alpha-alkyl, beta-hydroxy long-chain fatty acids, which are essential components of the cell walls of mycobacteria and related bacteria such as Nocardia and Rhodococcus. The structures of mycolic acids are composed of a meromycolic chain and an alpha-branch. Functional groups and carbon chain lengths vary depending on the genus, species and strain levels of bacteria. Corynebacteria also synthesize mycolic acids, called corynomycolic acids, which are shorter and less modified than mycobacterial mycolic acids. In mycobacteria, the biosynthetic pathway starts with de novo synthesis and elongation of fatty acids by FAS I and FAS II, respectively. FAS II products undergo further elongation, desaturation and modification to produce meromycolic acids, while carboxylation of very-long-chain acyl-CoA further elongated by FAS I yields carboxyacyl-CoA (alpha-branch). Mycolic beta-ketoester formed by condensation of the activated meromycolic chain and the carboxylated acyl chain, upon reduction, leads to the mature mycolate, TMM (trehalose monomycolate). Mycolyltransferase (Ag85) then catalyzes the transfer of a mycolate from TMM to the cell wall arabinogalactan and to other TMMs to form mAGP and TDM (trehalose dimycolate), respectively.

[Reactions]
Malonyl-CoA + Acyl-carrier protein => Malonyl-[acyl-carrier protein]. Malonyl-CoA + Acyl-carrier protein <=> CoA + Malonyl-[acyl-carrier protein] (R01626, EC 2.3.1.39). Catalysed by [acyl-carrier-protein] S-malonyltransferase: fabD (APORC_1577).
Apo-[acyl-carrier protein] => Acyl-carrier protein. CoA + Apo-[acyl-carrier protein] <=> Adenosine 3',5'-bisphosphate + Acyl-carrier protein (R01625, EC 2.7.8.7). Catalysed by holo-[acyl-carrier protein] synthase: acpS (APORC_0240).

[Other genes on the map]
acpP (APORC_0302): acyl carrier protein [K02078]

[Compounds on the reference map, across all species]
Acetyl-CoA; D-Glucose; Malonyl-CoA; Acyl-carrier protein; alpha,alpha-Trehalose; Malonyl-[acyl-carrier protein]; Long-chain acyl-CoA; Apo-[acyl-carrier protein]; Long-chain acyl-[acyl-carrier protein]; Very-long-chain acyl-CoA; Glucose monomycolate; Very-long-chain alpha-carboxyacyl-CoA; Long-chain 3-oxoacyl-[acyl-carrier protein]; Long-chain (3R)-3-hydroxyacyl-[acyl-carrier protein]; Long-chain trans-2-enoyl-[acyl-carrier protein]; Very-long-chain acyl-[acyl-carrier protein]; Very-long-chain 3-oxoacyl-[acyl-carrier protein]; Very-long-chain (3R)-3-hydroxyacyl-[acyl-carrier protein]; Very-long-chain trans-2-enoyl-[acyl-carrier protein]; Ultra-long-chain mono-unsaturated acyl-[acyl-carrier protein]; Ultra-long-chain mono-unsaturated 3-oxo-fatty acyl-[acyl-carrier protein]; Ultra-long-chain mono-unsaturated (3R)-3-hydroxyacyl-[acyl-carrier protein]; Ultra-long-chain mono-unsaturated trans-2-enoyl-[acyl-carrier protein]; Ultra-long-chain di-unsaturated acyl-[acyl-carrier protein]; Ultra-long-chain di-unsaturated 3-oxo-fatty acyl-[acyl-carrier protein]; Ultra-long-chain di-unsaturated (3R)-3-hydroxyacyl-[acyl-carrier protein]; Ultra-long-chain di-unsaturated trans-2-enoyl-[acyl-carrier protein]; Meromycolic acid; Meromycoloyl-[acp Pks13]; Trehalose mycolic-beta-ketoester; Trehalose monomycolate; Trehalose dimycolate; Mycolic acid; mAGP

[Related pathways]
Fatty acid biosynthesis; Starch and sucrose metabolism
